One subsystem of 2739433.3 (emmamglass/ProbioticsAndWomensHealth), a genome-scale metabolic model of Erythrobacter mangrovi: 4 reactions and 7 genes.
The model file names no subsystems; reactions are grouped by the subsystem or pathway that their identifiers have in BiGG, VMH, KEGG or MetaCyc, so a group may be only a fragment of its pathway.
Identifiers like sbu:SpiBuddy_3010 are KEGG genes, often of other species, which seem to stand in for this genome's matching genes.

reaction | equation | compartment | EC | gene rule | PMID
D-Altronate:NAD+ 3-oxidoreductase | D-Altronate + NAD <=> D-Tagaturonate + NADH + H+ | cytosol | 1.1.1.58 | sbu:SpiBuddy_3010 | -
2-Dehydro-3-deoxy-D-gluconate:NAD+ 5-oxidoreductase | 2-keto-3-deoxygluconate + NAD <=> 2,5-Diketo-3-deoxy-D-gluconate + NADH + H+ | cytosol | 1.1.1.125, 1.1.1.127 | pstg:E8M01_08265 or emv:HQR01_04940 or emv:HQR01_03405 | -
2,5-dioxopentanoate:NADP+ 5-oxidoreductase | 2,5-Dioxopentanoate + H2O + NADP <=> NADPH + 2-Oxoglutarate + 2 H+ | cytosol | 1.2.1.26, 1.2.1.3 | emv:HQR01_13790 or bxe:Bxe_A0172 | -
GALU | UTP + Glucose-1-phosphate <=> PPi + UDP-glucose | cytosol | 2.7.7.9 | emv:HQR01_05030 | -

Genes: sbu:SpiBuddy_3010, pstg:E8M01_08265, emv:HQR01_04940, emv:HQR01_03405, emv:HQR01_13790, bxe:Bxe_A0172, emv:HQR01_05030

Subsystem: Pentose and glucuronate interconversions